# Ribosome - Sturnus vulgaris (common starling)
KEGG pathway svg03010
Organism: Sturnus vulgaris (common starling) (Eukaryotes > Animals > Birds > Passeriformes)
Genes are placed on KEGG's reference pathway by orthology. The organism may not use every step.
Class: Genetic Information Processing > Translation

Genes
  MRPL1 (106858296): large subunit ribosomal protein L1 [K02863]
  MRPL10 (106862962): large subunit ribosomal protein L10 [K02864]
  RPL10A (106851042): large subunit ribosomal protein L10Ae [K02865]
  RPL10 (106863839): large subunit ribosomal protein L10e [K02866]
  RPL11 (106858770): large subunit ribosomal protein L11e [K02868]
  RPL12 (106855983): large subunit ribosomal protein L12e [K02870]
  RPL13A (106864245): large subunit ribosomal protein L13Ae [K02872]
  RPL13 (106852065): large subunit ribosomal protein L13e [K02873]
  MRPL14 (106854277): large subunit ribosomal protein L14 [K02874]
  RPL14 (106854493): large subunit ribosomal protein L14e [K02875]
  MRPL15 (106856356): large subunit ribosomal protein L15 [K02876]
  RPL15 (106859785): large subunit ribosomal protein L15e [K02877]
  MRPL16 (106854642): large subunit ribosomal protein L16 [K02878]
  MRPL17 (106852695): large subunit ribosomal protein L17 [K02879]
  RPL17 (106865050): large subunit ribosomal protein L17e [K02880]
  MRPL18 (106851883): large subunit ribosomal protein L18 [K02881]
  RPL18A (106860661): large subunit ribosomal protein L18Ae [K02882]
  106864585: large subunit ribosomal protein L18e [K02883]
  RPL19 (106858686): large subunit ribosomal protein L19e [K02885]
  MRPL2 (106864134): large subunit ribosomal protein L2 [K02886]
  MRPL20 (106858907): large subunit ribosomal protein L20 [K02887]
  MRPL21 (106854704): large subunit ribosomal protein L21 [K02888]
  RPL21 (106855222): large subunit ribosomal protein L21e [K02889]
  MRPL22 (106852933): large subunit ribosomal protein L22 [K02890]
  RPL22 (106857689): large subunit ribosomal protein L22e [K02891]
  RPL22L1 (106859653): large subunit ribosomal protein L22e [K02891]
  MRPL23 (106863274): large subunit ribosomal protein L23 [K02892]
  RPL23A (106853405): large subunit ribosomal protein L23Ae [K02893]
  RPL23 (106858720): large subunit ribosomal protein L23e [K02894]
  MRPL24 (106861147): large subunit ribosomal protein L24 [K02895]
  RSL24D1 (106851856): large subunit ribosomal protein L24e [K02896]
  RPL24 (106858849): large subunit ribosomal protein L24e [K02896]
  RPL26L1 (106853003): large subunit ribosomal protein L26e [K02898]
  MRPL27 (106854346): large subunit ribosomal protein L27 [K02899]
  RPL27A (106853239): large subunit ribosomal protein L27Ae [K02900]
  RPL27 (106858656): large subunit ribosomal protein L27e [K02901]
  MRPL28 (106862123): large subunit ribosomal protein L28 [K02902]
  RPL28 (106863939): large subunit ribosomal protein L28e [K02903]
  RPL29 (106849197): large subunit ribosomal protein L29e [K02905]
  MRPL3 (106854481): large subunit ribosomal protein L3 [K02906]
  MRPL30 (106863400): large subunit ribosomal protein L30 [K02907]
  RPL30 (106855283): large subunit ribosomal protein L30e [K02908]
  RPL31 (106863532): large subunit ribosomal protein L31e [K02910]
  MRPL32 (106857422): large subunit ribosomal protein L32 [K02911]
  RPL32 (106851812): large subunit ribosomal protein L32e [K02912]
  MRPL33 (106853802): large subunit ribosomal protein L33 [K02913]
  MRPL34 (106857030): large subunit ribosomal protein L34 [K02914]
  RPL34 (106854423): large subunit ribosomal protein L34e [K02915]
  MRPL35 (106865246): large subunit ribosomal protein L35 [K02916]
  RPL35A (106850376): large subunit ribosomal protein L35Ae [K02917]
  RPL35 (106855388): large subunit ribosomal protein L35e [K02918]
  RPL36 (106857975): large subunit ribosomal protein L36e [K02920]
  RPL37A (106861398): large subunit ribosomal protein L37Ae [K02921]
  RPL37 (106852739): large subunit ribosomal protein L37e [K02922]
  RPL38 (106859916): large subunit ribosomal protein L38e [K02923]
  RPL39 (106859412): large subunit ribosomal protein L39e [K02924]
  RPL3 (106858543): large subunit ribosomal protein L3e [K02925]
  RPL3L (106859311): large subunit ribosomal protein L3e [K02925]
  UBA52 (106859759): ubiquitin-60S ribosomal protein L40 [K02927]
  RPL36A (106853739): large subunit ribosomal protein L44e [K02929]
  RPL4 (106852167): large subunit ribosomal protein L4e [K02930]
  RPL6 (106852468): large subunit ribosomal protein L6e [K02934]
  MRPL12 (106859963): large subunit ribosomal protein L7/L12 [K02935]
  RPL7A (106851367): 60S ribosomal protein L7a [K02936]
  RPL7 (106857436): large subunit ribosomal protein L7e [K02937]
  RPL8 (106853496): large subunit ribosomal protein L8e [K02938]
  MRPL9 (106863860): large subunit ribosomal protein L9 [K02939]
  RPL9 (106850031): large subunit ribosomal protein L9e [K02940]
  RPLP0 (106864897): large subunit ribosomal protein LP0 [K02941]
  RPLP1 (106862604): large subunit ribosomal protein LP1 [K02942]
  RPLP2 (106851537): large subunit ribosomal protein LP2 [K02943]
  RPS10 (106851027): small subunit ribosomal protein S10e [K02947]
  MRPS11 (106859219): small subunit ribosomal protein S11 [K02948]
  RPS11 (106861773): small subunit ribosomal protein S11e [K02949]
  MRPS12 (106864055): small subunit ribosomal protein S12 [K02950]
  RPS12 (106851923): small subunit ribosomal protein S12e [K02951]
  RPS13 (106853238): small subunit ribosomal protein S13e [K02953]
  MRPS14 (106852233): small subunit ribosomal protein S14 [K02954]
  RPS14 (106859576): small subunit ribosomal protein S14e [K02955]
  MRPS15 (106856129): small subunit ribosomal protein S15 [K02956]
  RPS15A (106848719): small subunit ribosomal protein S15Ae [K02957]
  RPS15 (106857161): small subunit ribosomal protein S15e [K02958]
  MRPS16 (106856426): small subunit ribosomal protein S16 [K02959]
  RPS16 (106860714): small subunit ribosomal protein S16e [K02960]
  MRPS17 (106853363): small subunit ribosomal protein S17 [K02961]
  RPS17 (106861559): small subunit ribosomal protein S17e [K02962]
  MRPS18A (106854275): small subunit ribosomal protein S18 [K02963]
  MRPS18C (106854853): small subunit ribosomal protein S18 [K02963]
  RPS18 (106864403): small subunit ribosomal protein S18e [K02964]
  RPS19 (106864426): small subunit ribosomal protein S19e [K02966]
  MRPS2 (106855445): small subunit ribosomal protein S2 [K02967]
  RPS20 (106851273): small subunit ribosomal protein S20e [K02969]
  MRPS21 (106862359): small subunit ribosomal protein S21 [K02970]
  RPS21 (106851724): small subunit ribosomal protein S21e [K02971]
  RPS23 (106859347): small subunit ribosomal protein S23e [K02973]
  RPS24 (106859443): small subunit ribosomal protein S24e [K02974]
  RPS27A (106865208): ubiquitin-40S ribosomal protein S27a [K02977]
  RPS27L (106854943): small subunit ribosomal protein S27e [K02978]
  RPS27 (106862349): small subunit ribosomal protein S27e [K02978]
  RPS28 (106858017): small subunit ribosomal protein S28e [K02979]
  RPS29 (106858944): small subunit ribosomal protein S29e [K02980]
  RPS2 (106859309): small subunit ribosomal protein S2e [K02981]
  FAU (106863568): ubiquitin-like protein fubi and ribosomal protein S30 [K02983]
  RPS3A (106860424): small subunit ribosomal protein S3Ae [K02984]
  RPS3 (106860737): 40S ribosomal protein S3 [K02985]
  RPS4X (106862187): small subunit ribosomal protein S4e [K02987]
  MRPS5 (106863245): small subunit ribosomal protein S5 [K02988]
  RPS5 (106863348): small subunit ribosomal protein S5e [K02989]
  RPS6 (106849976): small subunit ribosomal protein S6e [K02991]
  MRPS7 (106854362): small subunit ribosomal protein S7 [K02992]
  RPS7 (106857560): small subunit ribosomal protein S7e [K02993]
  RPS8 (106850625): small subunit ribosomal protein S8e [K02995]
  MRPS9 (106863786): small subunit ribosomal protein S9 [K02996]
  RPS9 (106863938): small subunit ribosomal protein S9e [K02997]
  RPSA (106854472): small subunit ribosomal protein SAe [K02998]
  RACK1 (106864070): guanine nucleotide-binding protein subunit beta-2-like 1 protein [K14753]
  MRPL58 (106854378): peptidyl-tRNA hydrolase ICT1, mitochondrial [K15033; EC 3.1.1.29]
  AURKAIP1 (106858904): aurora kinase A-interacting protein (small subunit ribosomal protein S38) [K16830]
  MRPS22 (106849577): small subunit ribosomal protein S22 [K17401]
  MRPS23 (106856034): small subunit ribosomal protein S23 [K17402]
  MRPS25 (106851919): small subunit ribosomal protein S25 [K17404]
  MRPS26 (106853133): small subunit ribosomal protein S26 [K17405]
  MRPS27 (106857008): small subunit ribosomal protein S27 [K17406]
  MRPS28 (106849838): small subunit ribosomal protein S28 [K17407]
  DAP3 (106861121): small subunit ribosomal protein S29 [K17408]
  MRPS30 (106857919): small subunit ribosomal protein S30 [K17409]
  MRPS31 (106848756): small subunit ribosomal protein S31 [K17410]
  MRPS33 (106849398): small subunit ribosomal protein S33 [K17411]
  MRPS34 (106861681): small subunit ribosomal protein S34 [K17412]
  MRPS35 (106855804): small subunit ribosomal protein S35 [K17413]
  KGD4 (106856218): small subunit ribosomal protein S36 [K17414]
  MRPL37 (106849809): large subunit ribosomal protein L37 [K17418]
  MRPL38 (106861014): large subunit ribosomal protein L38 [K17419]
  MRPL39 (106859398): large subunit ribosomal protein L39 [K17420]
  MRPL41 (106856012): large subunit ribosomal protein L41 [K17422]
  MRPL42 (106861015): large subunit ribosomal protein L42 [K17423]
  MRPL43 (106857607): large subunit ribosomal protein L43 [K17424]
  MRPL44 (106854138): large subunit ribosomal protein L44 [K17425; EC 3.1.26.-]
  MRPL46 (106859238): large subunit ribosomal protein L46 [K17427]
  MRPL47 (106850314): large subunit ribosomal protein L47 [K17428]
  MRPL48 (106860743): large subunit ribosomal protein L48 [K17429]
  MRPL49 (106863545): large subunit ribosomal protein L49 [K17430]
  MRPL51 (106857895): large subunit ribosomal protein L51 [K17432]
  MRPL54 (106857952): large subunit ribosomal protein L54 [K17435]
  MRPL55 (106851612): large subunit ribosomal protein L55 [K17436]
  PTCD3 (106865266): pentatricopeptide repeat domain-containing protein 3 (small subunit ribosomal protein S39) [K17659]
